Organism: Populus trichocarpa
Source: MapMan bin assignment (PLAZA 5.0)

Genes assigned to this bin (2):
- LOC112325363 (uncharacterized LOC112325363)
- LOC18108015 (uncharacterized LOC18108015)

MapMan bin: RNA processing > organelle machinery > ribonuclease activities > endoribonuclease (MNU)
Identifier: 16.11.1.7
Parent bin: RNA processing > organelle machinery > ribonuclease activities
